Starch and sucrose metabolism in Bifidobacterium tsurumiense JCM 13495
Subsystem of EMBL GEMs Bifidobacterium tsurumiense JCM 13495, a genome-scale metabolic model of Bifidobacterium tsurumiense JCM 13495. It holds 3 reactions and 5 genes.
The model file names no subsystems; reactions are grouped by the subsystem or pathway that their identifiers have in BiGG, VMH, KEGG or MetaCyc, so a group may be only a fragment of its pathway.

reaction | equation | compartment | EC | gene rule | PMID
BGLA: Beta-glucosidase | H2O + Cellobiose => 2 D-Glucose | cytosol | 3.2.1.74 | WP_026642912.1 or WP_026642914.1 | -
BGLK: Beta-glucoside kinase | ATP + H2O + Cellobiose => ADP + D-Glucose 6-phosphate + D-Glucose + H+ | cytosol | - | WP_026642640.1 | -
MALT: Alpha glucosidase | H2O + Maltose => 2 D-Glucose | cytosol | 3.2.1.20 | WP_026642318.1 or WP_026642465.1 | -

Genes: WP_026642912.1, WP_026642914.1, WP_026642640.1, WP_026642318.1, WP_026642465.1